Cell cycle organisation > mitosis and meiosis > sister chromatid separation > cohesin regulator complex > component SMC3/TTN7
Helianthus annuus, MapMan bin assignment (PLAZA 5.0)

Identifier: 13.3.4.1.2
Parent bin: Cell cycle organisation > mitosis and meiosis > sister chromatid separation > cohesin regulator complex

Genes assigned to this bin (2):
- HanXRQChr06g0181531
- HanXRQChr06g0181541
